MapMan bin: Phytohormone action > signalling peptides > NCRP (non-cysteine-rich-peptide) category > TDL-peptide activity > TDL-precursor polypeptide
Species: Salvia bowleyana
Database: MapMan bin assignment (PLAZA 5.0)
Identifier: 11.10.1.7.1
Parent bin: Phytohormone action > signalling peptides > NCRP (non-cysteine-rich-peptide) category > TDL-peptide activity

Genes assigned to this bin (3):
- SalBow5G1376
- SalBow5G4060
- SalBow6G4187
